A KEGG organism pathway
Organism: Acinetobacter variabilis (Prokaryotes > Bacteria > other Gammaproteobacteria > Acinetobacter)
Projected from a reference pathway through KEGG orthologs, so not all of it need apply to this organism.

[Reactions]
D-Glucose 1-phosphate <=> D-Glucose 6-phosphate (R08639, EC 5.4.2.2). Catalysed by phosphomannomutase / phosphoglucomutase: algC (RYU24_23600).
1D-myo-Inositol 3-phosphate => myo-Inositol. 1D-myo-Inositol 3-phosphate + H2O <=> myo-Inositol + Orthophosphate (R01187, EC 3.1.3.25). Catalysed by myo-inositol-1(or 4)-monophosphatase: suhB (RYU24_04240).

This pathway is Streptomycin biosynthesis - Acinetobacter variabilis.
KEGG pathway avb00521
Class: Metabolism > Biosynthesis of other secondary metabolites
